DNA replication in Pedococcus cremeus

Class: Genetic information processing. Proteins placed by automatic annotation (unreviewed entries).

Member: ribonucleoside-diphosphate reductase (EC 1.17.4.1). Genes: SAMN05216199_2658 (A0A1H9VYR0), SAMN05216199_2659 (A0A1H9VZ30)
  a 2'-deoxyribonucleoside 5'-diphosphate + [thioredoxin]-disulfide + H2O = a ribonucleoside 5'-diphosphate + [thioredoxin]-dithiol [RHEA:23252]
